Mcl1
Organism: Mus musculus (translated from human by orthology)
Modification: phosphorylation
Evidence: text mining, prediction, high-throughput screens or automatic expansion of pathway diagrams; not curated as such by hand; the effect may be indirect
Protein name: Induced myeloid leukemia cell differentiation protein Mcl-1 homolog

Proteins and sites reported downstream:
- Bcl2l11: Ser83 [REACH; PMID 23977393]; Ser88 [REACH; PMID 23977393]
- Eif2s1: Ser52 [REACH; PMID 20501829]
- Mcl1: Thr144 [REACH; PMID 28350129]
- Src: Tyr418 [REACH; PMID 31735913]; Tyr424 [REACH; PMID 31735913]